Pathway: Gastric acid secretion - Carlito syrichta (Philippine tarsier)
KEGG pathway csyr04971
Organism: Carlito syrichta (Philippine tarsier) (Eukaryotes > Animals > Mammals > Primates)
The steps and any description are KEGG's general ones. This genome's genes are matched to them by orthology.
Class: Organismal Systems > Digestive system

Gastric acid is a key factor in normal upper gastrointestinal functions, including protein digestion and calcium and iron absorption, as well as providing some protection against bacterial infections. The principal stimulants of acid secretion at the level of the parietal cell are histamine (paracrine), gastrin (hormonal), and acetycholine (ACh; neurocrine). Stimulation of acid secretion typically involves an initial elevation of intracellular calcium and cAMP, followed by activation of protein kinase cascades, which trigger the translocation of the proton pump, H+,K+-ATPase, from cytoplasmic tubulovesicles to the apical plasma membrane and thereby H+ secretion into the stomach lumen.

## Interactions and regulation (reference wiring, genes placed by orthology)
* Key: -> activation, -| inhibition, => induced expression, =| repressed expression, --- binding, -+- dissociation, ..> indirect effect, -/- lost interaction, ... state change.
* Acetylcholine -> CHRM3
* CHRM3 -> 103258399 [GNAQ]
* 103258399 [GNAQ] -> PLCB1 group (PLCB1, PLCB4, PLCB2, PLCB3)
* PLCB1 group -> D-myo-Inositol 1,4,5-trisphosphate
* D-myo-Inositol 1,4,5-trisphosphate -> ITPR2/ITPR3/103256992 [ITPR1]
* Diacylglycerol -> PLCB1 group; PRKCA/PRKCB/PRKCG
* PRKCA/PRKCB/PRKCG -> EZR (phosphorylation)
* EZR --- ACTG1 group (ACTG1, 103252825 [ACTB_G1], 103258260 [ACTB_G1], 103263822 [ACTB_G1])
* GAST -> CCKBR
* CCKBR -> 103258399 [GNAQ]
* Calcium cation -> CALML4 group (CALML4, CALML6, 103250483 [CALM], 103252808 [CALM], 103255950 [CALM], 103257967 [CALM], 103261438 [CALM], 103268605 [CALM])
* CALML4 group -> CAMK2B group (CAMK2B, CAMK2A, CAMK2G, CAMK2D); MYLK4/MYLK3/MYLK2
* SST -> SSTR2
* SSTR2 -> GNAI2/GNAI3/GNAI1
* GNAI2/GNAI3/GNAI1 -| ADCY2 group (ADCY2, ADCY3, ADCY4, ADCY5, ADCY6, ADCY7, ADCY8, ADCY9)
* ADCY2 group -> 3',5'-Cyclic AMP
* 3',5'-Cyclic AMP -> PRKACB/PRKACA
* 3',5'-Cyclic AMP -> KCNE2/KCNQ1; KCNJ1 group (KCNJ1, KCNJ2, KCNJ10, KCNJ16) (indirect effect)
* PRKACB/PRKACA -> EZR (phosphorylation)
* Histamine -> HRH2
* HRH2 -> 103251768 [GNAS]/103255823 [GNAS]
* 103251768 [GNAS]/103255823 [GNAS] -> ADCY2 group

## Genes
* MYLK4 (103256318): myosin light chain kinase family member 4 [K00907; EC 2.7.11.18]
* MYLK3 (103257292): myosin light chain kinase 3 [K00907; EC 2.7.11.18]
* MYLK2 (103258482): myosin light chain kinase 2, skeletal/cardiac muscle [K00907; EC 2.7.11.18]
* ATP1A4 (103261101): sodium/potassium-transporting ATPase subunit alpha-4 [K01539; EC 7.2.2.13]
* 103261102: sodium/potassium-transporting ATPase subunit alpha-2 isoform X1 [K01539; EC 7.2.2.13]
* ATP1A3 (103269847): sodium/potassium-transporting ATPase subunit alpha-3 [K01539; EC 7.2.2.13]
* ATP1A1 (103276099): sodium/potassium-transporting ATPase subunit alpha-1 [K01539; EC 7.2.2.13]
* ATP1B2 (103264638): sodium/potassium-transporting ATPase subunit beta-2 isoform X2 [K01540]
* ATP1B1 (103272428): sodium/potassium-transporting ATPase subunit beta-1 isoform X1 [K01540]
* ATP1B4 (103275208): protein ATP1B4 isoform X1 [K01540]
* ATP4A (103273562): potassium-transporting ATPase alpha chain 1 [K01542; EC 7.2.2.19]
* ATP4B (103271326): potassium-transporting ATPase subunit beta [K01543; EC 7.2.2.19]
* 103250483: calmodulin-like isoform X3 [K02183]
* 103252808: calmodulin isoform X1 [K02183]
* 103255950: calmodulin-like [K02183]
* 103257967: calmodulin-like [K02183]
* 103261438: calmodulin-like [K02183]
* CALML4 (103264241): LOW QUALITY PROTEIN: calmodulin-like protein 4 [K02183]
* 103268605: calmodulin isoform X3 [K02183]
* CALML6 (103274844): calmodulin-like protein 6 [K02183]
* PRKCA (103269994): protein kinase C alpha type [K02677; EC 2.7.11.13]
* CHRM3 (103271325): muscarinic acetylcholine receptor M3 [K04131]
* HRH2 (103258247): histamine receptor H2 [K04150]
* CCKBR (103267032): cholecystokinin B receptor [K04195]
* SSTR2 (103255426): somatostatin receptor 2 [K04218]
* PRKACB (103253311): cAMP-dependent protein kinase catalytic subunit beta isoform X2 [K04345; EC 2.7.11.11]
* PRKACA (103266092): cAMP-dependent protein kinase catalytic subunit alpha [K04345; EC 2.7.11.11]
* CAMK2B (103259587): calcium/calmodulin-dependent protein kinase type II subunit beta [K04515; EC 2.7.11.17]
* CAMK2A (103263365): calcium/calmodulin-dependent protein kinase type II subunit alpha isoform X2 [K04515; EC 2.7.11.17]
* CAMK2G (103271500): calcium/calmodulin-dependent protein kinase type II subunit gamma [K04515; EC 2.7.11.17]
* CAMK2D (103274919): calcium/calmodulin-dependent protein kinase type II subunit delta isoform X1 [K04515; EC 2.7.11.17]
* GNAI2 (103255466): guanine nucleotide-binding protein G(i) subunit alpha-2 isoform X1 [K04630]
* GNAI3 (103263431): guanine nucleotide-binding protein G(k) subunit alpha [K04630]
* GNAI1 (103264772): guanine nucleotide-binding protein G(i) subunit alpha-1 [K04630]
* 103251768: neuroendocrine secretory protein 55 [K04632]
* 103255823: guanine nucleotide-binding protein G(s) subunit alpha isoform X1 [K04632]
* 103258399: guanine nucleotide-binding protein G(q) subunit alpha [K04634]
* KCNE2 (103276654): potassium voltage-gated channel Isk-related subfamily E member 2 [K04896]
* KCNK2 (103267737): potassium channel subfamily K member 2 [K04913]
* KCNK10 (103258892): potassium channel subfamily K member 10 [K04920]
* KCNQ1 (103260569): potassium voltage-gated channel KQT-like subfamily member 1 [K04926]
* 103256992: inositol 1,4,5-triphosphate receptor type 1 [K04958]
* ITPR2 (103261167): inositol 1,4,5-trisphosphate receptor type 2 [K04959]
* ITPR3 (103269243): inositol 1,4,5-trisphosphate receptor type 3 [K04960]
* KCNJ1 (103276787): potassium inwardly-rectifying channel subfamily J member 1 [K04995]
* KCNJ2 (103256321): inward rectifier potassium channel 2 [K04996]
* KCNJ10 (103261103): ATP-sensitive inward rectifier potassium channel 10 [K05003]
* KCNJ16 (103256310): potassium inwardly-rectifying channel subfamily J member 16 [K05009]
* CFTR (103264109): cystic fibrosis transmembrane conductance regulator [K05031; EC 5.6.1.6]
* SST (103260834): somatostatin [K05237]
* ACTG1 (103250241): actin, cytoplasmic 2 [K05692]
* 103252825: actin, cytoplasmic 2 [K05692]
* 103258260: actin-like isoform X1 [K05692]
* 103263822: actin, cytoplasmic 1-like isoform X1 [K05692]
* SLC9A1 (103262706): sodium/hydrogen exchanger 1 [K05742]
* PLCB1 (103257479): 1-phosphatidylinositol 4,5-bisphosphate phosphodiesterase beta-1 isoform X1 [K05858; EC 3.1.4.11]
* PLCB4 (103261218): 1-phosphatidylinositol 4,5-bisphosphate phosphodiesterase beta-4 isoform X1 [K05858; EC 3.1.4.11]
* PLCB2 (103272341): 1-phosphatidylinositol 4,5-bisphosphate phosphodiesterase beta-2 [K05858; EC 3.1.4.11]
* PLCB3 (103275147): 1-phosphatidylinositol 4,5-bisphosphate phosphodiesterase beta-3 [K05858; EC 3.1.4.11]
* EZR (103250389): ezrin isoform X3 [K08007]
* ADCY2 (103252919): adenylate cyclase type 2 [K08042; EC 4.6.1.1]
* ADCY3 (103262642): adenylate cyclase type 3 [K08043; EC 4.6.1.1]
* ADCY4 (103272228): adenylate cyclase type 4 [K08044; EC 4.6.1.1]
* ADCY5 (103254816): adenylate cyclase type 5 [K08045; EC 4.6.1.1]
* ADCY6 (103273462): adenylate cyclase type 6 [K08046; EC 4.6.1.1]
* ADCY7 (103259338): adenylate cyclase type 7 [K08047; EC 4.6.1.1]
* ADCY8 (103267869): adenylate cyclase type 8 [K08048; EC 4.6.1.1]
* ADCY9 (103273680): adenylate cyclase type 9 [K08049; EC 4.6.1.1]
* GAST (103274491): gastrin [K13768]
* SLC4A2 (103275286): solute carrier family 4 (anion exchanger), member 2 [K13855]
* SLC9A4 (103267172): solute carrier family 9 (sodium/hydrogen exchanger), member 4 [K13961]
* SLC26A7 (103271011): solute carrier family 26 (anion exchange transporter), member 7 [K13962]
* 103267642: carbonic anhydrase 2 [K18245; EC 4.2.1.1]
* PRKCB (103251444): protein kinase C beta type isoform X1 [K19662; EC 2.7.11.13]
* PRKCG (103276479): protein kinase C gamma type [K19663; EC 2.7.11.13]
